A KEGG organism pathway
Organism: Chelatococcus sp. CO-6 (Prokaryotes > Bacteria > Alphaproteobacteria > Chelatococcus)
Projected from a reference pathway through KEGG orthologs, so not all of it need apply to this organism.

[Reaction sequence 1]
1. Nitrate <=> Nitrite. Nitrite + Acceptor + H2O <=> Nitrate + Reduced acceptor (R00798, EC 1.7.99.-). Catalysed by assimilatory nitrate reductase catalytic subunit: AL346_14645; nitrate reductase (cytochrome): AL346_21350; nitrate reductase (cytochrome), electron transfer subunit: AL346_21355.
  Alternative to step 1: Nitrate => Nitrite. 2 Ferrocytochrome + Nitrate <=> 2 Ferricytochrome + Nitrite + H2O (R03071, EC 1.9.6.1). Catalysed by nitrate reductase (cytochrome): AL346_21350.
2. Nitrite => Nitric oxide. Nitric oxide + H2O + Ferricytochrome c <=> Nitrite + Ferrocytochrome c + H+ (R00783, EC 1.7.2.1). Catalysed by nitrite reductase (NO-forming): AL346_21255. Alternatively: Nitric oxide + H2O + Oxidized azurin <=> Nitrite + Reduced azurin + H+ (R00785, EC 1.7.2.1). Catalysed by nitrite reductase (NO-forming): AL346_21255.
3. Nitric oxide => Nitrous oxide. 2 Nitric oxide + 2 Ferrocytochrome c + 2 H+ <=> Nitrous oxide + 2 Ferricytochrome c + H2O (R00294, EC 1.7.2.5). Catalysed by nitric oxide reductase subunit B: AL346_21320.
4. Nitrous oxide => Nitrogen. Nitrogen + 2 Ferricytochrome c + H2O <=> Nitrous oxide + 2 Ferrocytochrome c + 2 H+ (R02804, EC 1.7.2.4). Catalysed by nitrous-oxide reductase: AL346_22385.

[Reaction sequence 2]
1. Nitrate <=> Nitrite. Reaction R00798 (AL346_14645, AL346_21350, AL346_21355), as in step 1 of reaction sequence 1.
2. Nitrite => Ammonia. Ammonia + 3 NAD+ + 2 H2O <=> Nitrite + 3 NADH + 3 H+ (R00787, EC 1.7.1.4). Catalysed by nitrite reductase [NAD(P)H] small subunit: AL346_14640; nitrite reductase [NAD(P)H] large subunit: AL346_14635. Alternatively: Ammonia + 3 NADP+ + 2 H2O <=> Nitrite + 3 NADPH + 3 H+ (R00789, EC 1.7.1.4). Catalysed by nitrite reductase [NAD(P)H] small subunit: AL346_14640; nitrite reductase [NAD(P)H] large subunit: AL346_14635.

[Further reactions]
  Formamide => Ammonia + Formate. Formamide + H2O <=> Formate + Ammonia (R00524, EC 3.5.1.49). Catalysed by formamidase: AL346_22315.

[Other genes on the map]
  AL346_14630: MFS transporter [K02575]
  AL346_14615: bicarbonate-binding protein [K15576]
  AL346_14620: ABC transporter permease [K15577]
  AL346_14625: nitrate ABC transporter ATP-binding protein [K15578; EC 7.3.2.4]
  AL346_21315: cytochrome

The pathway described above: Nitrogen metabolism - Chelatococcus sp. CO-6
KEGG pathway chel00910
Class: Metabolism > Energy metabolism

[Modules complete in this genome]
  Denitrification, nitrate => nitrogen (M00529)
  Assimilatory nitrate reduction, nitrate => ammonia (M00531)
